Lysine metabolism in Sphingobium ummariense RL 3
Subsystem of EMBL GEMs Sphingobium ummariense RL 3, a genome-scale metabolic model of Sphingobium ummariense RL 3. It holds 16 reactions and 10 genes.
The model file names no subsystems; reactions are grouped by the subsystem or pathway that their identifiers have in BiGG, VMH, KEGG or MetaCyc, so a group may be only a fragment of its pathway.

- L-Lysine + O2 → CO2 + H+ + H2O + 5-Aminopentanamide in the cytosol. Lysine oxygenase (EC 1.13.12.2), encoded by WP_021319490.1.
- H2O + 5-Aminopentanamide → 5-Aminopentanoate + Ammonia in the cytosol. APENTAMAH (EC 3.5.1.30), encoded by WP_021318096.1.
- 2-Oxoglutarate + 5-Aminopentanoate ⇌ L-Glutamate + 5-Oxopentanoate in the cytosol. 5-aminopentanoate:2-oxoglutarate aminotransferase (EC 2.6.1.48), encoded by WP_021317885.1.
- L-Glutamate + 2 Oxoadipate ⇌ 2-Oxoglutarate + L 2 Aminoadipate in the cytosol. 2 aminoadipate transaminase (EC 2.6.1.39), no gene assigned.
- 2-Oxoglutarate + D-Lysine ⇌ D-Glutamate + 6-Amino-2-oxohexanoate in the cytosol. D Lysine2 oxoglutarate aminotransferase, no gene assigned.
- 6-Amino-2-oxohexanoate ⇌ H2O + Delta1-Piperideine-2-carboxylate in the cytosol. PPD2CSPp spontaneous cyclization reaction, no gene assigned.
- H+ + Nicotinamide adenine dinucleotide phosphate - reduced + Delta1-Piperideine-2-carboxylate → Nicotinamide adenine dinucleotide phosphate + L-Pipecolate in the cytosol. L PipecolateNADP 2 oxidoreductase (EC 1.5.1.21), no gene assigned.
- O2 + L-Pipecolate → H+ + Hydrogen peroxide + 2,3,4,5-Tetrahydropyridine-2-carboxylate in the cytosol. L Pipecolateoxygen 1 6 oxidoreductase (EC 1.5.3.7), no gene assigned.
- H+ + H2O + 2,3,4,5-Tetrahydropyridine-2-carboxylate ⇌ L 2 Aminoadipate 6 semialdehyde in the cytosol. AAPSAS (EC 1.2.1.31, 1.4.1.18), no gene assigned.
- H2O + Nicotinamide adenine dinucleotide + L 2 Aminoadipate 6 semialdehyde → 2 H+ + Nicotinamide adenine dinucleotide - reduced + L 2 Aminoadipate in the cytosol. L-aminoadipate-semialdehyde dehydrogenase (NADH) (EC 1.2.1.31), no gene assigned.
- H2O + Nicotinamide adenine dinucleotide + 5-Oxopentanoate → 2 H+ + Nicotinamide adenine dinucleotide - reduced + Glutarate in the cytosol. Glutarate-semialdehyde:NAD+ oxidoreductase (EC 1.2.1.20), encoded by WP_021316296.1 or WP_021318023.1 or WP_084491062.1.
- ATP + Coenzyme A + Glutarate → ADP + Phosphate + Glutaryl-CoA in the cytosol. Glutaryl-CoA synthetase (EC 6.2.1.6), encoded by WP_021317734.1.
- Flavin adenine dinucleotide oxidized + H+ + Glutaryl-CoA → Crotonoyl-CoA + CO2 + Flavin adenine dinucleotide reduced in the cytosol. Glutaryl-CoA dehydrogenase (citosol) (EC 1.3.99.7), encoded by WP_021319321.1.
- L-Lysine ⇌ D-Lysine in the cytosol. Lysine racemase (EC 5.1.1.9), no gene assigned.
- H+ + 2 Oxoadipate + Lipoamide → CO2 + S-Glutaryldihydrolipoamide in the cytosol. 2 Oxoadipatelipoamde 2 oxidoreductase decarboxylating and acceptor succinylating (EC 1.2.4.2), encoded by WP_021317736.1.
- Coenzyme A + S-Glutaryldihydrolipoamide → Dihydrolipoamide + Glutaryl-CoA in the cytosol. Glutaryl CoAdihydrolipoamide S succinyltransferase (EC 2.3.1.61), encoded by WP_021317735.1.

Genes: WP_021318096.1, WP_021317885.1, WP_021317734.1, WP_021317735.1, WP_021319321.1, WP_021319490.1, WP_021317736.1, WP_021316296.1, WP_021318023.1, WP_084491062.1